Lipoic acid metabolism - Halorussus salilacus
KEGG pathway hayc00785
Organism: Halorussus salilacus (Prokaryotes > Archaea > Methanobacteriota > Halorussus)
Genes are placed on KEGG's reference pathway by orthology. The organism may not use every step.
Class: Metabolism > Metabolism of cofactors and vitamins

Pyruvate oxidation, pyruvate => acetyl-CoA (module M00307, complete in this genome)
Step 1: Pyruvate + Thiamin diphosphate => 2-(alpha-Hydroxyethyl)thiamine diphosphate. Pyruvate + Thiamin diphosphate <=> 2-(alpha-Hydroxyethyl)thiamine diphosphate + CO2 (R00014, EC 1.2.4.1). Catalysed by pyruvate dehydrogenase E1 component subunit alpha: pdhA (NGM10_03175), pdhA (NGM10_08320), NGM10_12925, pdhA (NGM10_16180); pyruvate dehydrogenase E1 component subunit beta: NGM10_08315, NGM10_16175.
Step 2: 2-(alpha-Hydroxyethyl)thiamine diphosphate + Enzyme N6-(lipoyl)lysine <=> [Dihydrolipoyllysine-residue acetyltransferase] S-acetyldihydrolipoyllysine + Thiamin diphosphate (R03270, EC 1.2.4.1). Catalysed by pyruvate dehydrogenase E1 component subunit alpha: pdhA, NGM10_12925; pyruvate dehydrogenase E1 component subunit beta: NGM10_08315, NGM10_16175.
Step 3: [Dihydrolipoyllysine-residue acetyltransferase] S-acetyldihydrolipoyllysine => Acetyl-CoA + Enzyme N6-(dihydrolipoyl)lysine. Acetyl-CoA + Enzyme N6-(dihydrolipoyl)lysine <=> CoA + [Dihydrolipoyllysine-residue acetyltransferase] S-acetyldihydrolipoyllysine (R02569, EC 2.3.1.12). Catalysed by pyruvate dehydrogenase E2 component (dihydrolipoyllysine-residue acetyltransferase): NGM10_08310.
Alternative to steps 1-3: Pyruvate => Acetyl-CoA. Pyruvate + CoA + NAD+ <=> Acetyl-CoA + CO2 + NADH + H+ (R00209, EC 1.2.1.104). Catalysed by pyruvate dehydrogenase E1 component subunit alpha: pdhA, NGM10_12925; pyruvate dehydrogenase E1 component subunit beta: NGM10_08315, NGM10_16175; dihydrolipoyl dehydrogenase: lpdA (NGM10_08275); pyruvate dehydrogenase E2 component (dihydrolipoyllysine-residue acetyltransferase): NGM10_08310. Alternatively: 2 Reduced ferredoxin + Acetyl-CoA + CO2 + 2 H+ <=> 2 Oxidized ferredoxin + Pyruvate + CoA (R01196, EC 1.2.7.1). Catalysed by pyruvate ferredoxin oxidoreductase alpha subunit: NGM10_02600; pyruvate ferredoxin oxidoreductase beta subunit: NGM10_02595.
Step 4: Enzyme N6-(dihydrolipoyl)lysine <=> Enzyme N6-(lipoyl)lysine. Enzyme N6-(dihydrolipoyl)lysine + NAD+ <=> Enzyme N6-(lipoyl)lysine + NADH + H+ (R07618, EC 1.8.1.4). Catalysed by dihydrolipoyl dehydrogenase: lpdA.

Glycine cleavage system (module M00621, complete in this genome)
Step 1: Glycine + Lipoylprotein <=> [Protein]-S8-aminomethyldihydrolipoyllysine + CO2 (R03425, EC 1.4.4.2). Catalysed by glycine cleavage system P protein (glycine dehydrogenase) subunit 1: gcvPA (NGM10_13430); glycine cleavage system P protein (glycine dehydrogenase) subunit 2: gcvPB (NGM10_13435).
Step 2: [Protein]-S8-aminomethyldihydrolipoyllysine + Tetrahydrofolate <=> Dihydrolipoylprotein + 5,10-Methylenetetrahydrofolate + Ammonia (R04125, EC 2.1.2.10). Catalysed by glycine cleavage system T protein (aminomethyltransferase): NGM10_06320, gcvT (NGM10_13415).
Step 3: Dihydrolipoylprotein <=> Lipoylprotein. Dihydrolipoylprotein + NAD+ <=> Lipoylprotein + NADH + H+ (R03815, EC 1.8.1.4). Catalysed by dihydrolipoyl dehydrogenase: lpdA.
Step 4: From the substrate of step 2: Glycine + Tetrahydrofolate => Ammonia + 5,10-Methylenetetrahydrofolate. Glycine + Tetrahydrofolate + NAD+ <=> 5,10-Methylenetetrahydrofolate + Ammonia + CO2 + NADH + H+ (R01221, EC 1.4.1.27). Catalysed by glycine cleavage system P protein (glycine dehydrogenase) subunit 1: gcvPA; glycine cleavage system P protein (glycine dehydrogenase) subunit 2: gcvPB; dihydrolipoyl dehydrogenase: lpdA; glycine cleavage system T protein (aminomethyltransferase): NGM10_06320, gcvT; glycine cleavage system H protein: gcvH (NGM10_13420).

Lipoic acid biosynthesis, plants and bacteria, octanoyl-ACP => dihydrolipoyl-E2/H (module M00881, partly present)
Step 1: Octanoyl-[acp] => [Lipoyl-carrier protein E2]-N6-octanoyl-L-lysine. Reaction R12427. No gene is listed for this step.
Step 2: [Lipoyl-carrier protein E2]-N6-octanoyl-L-lysine => Enzyme N6-(dihydrolipoyl)lysine. [Lipoyl-carrier protein E2]-N6-octanoyl-L-lysine + [Fe-S] cluster scaffold protein carrying a [4Fe-4S]2+ cluster + 2 S-Adenosyl-L-methionine + 2 Reduced [2Fe-2S] ferredoxin + 8 H+ <=> Enzyme N6-(dihydrolipoyl)lysine + [Fe-S] cluster scaffold protein + 2 Hydrogen sulfide + 4 Fe2+ + 2 L-Methionine + 2 5'-Deoxyadenosine + 2 Oxidized [2Fe-2S] ferredoxin (R12423, EC 2.8.1.8). Catalysed by lipoyl synthase: lipA (NGM10_08325).
Step 3: From the substrate of step 1: Octanoyl-[acp] => [Glycine cleavage system H]-N6-octanoyl-L-lysine. Reaction R12428. No gene is listed for this step.
Step 4: [Glycine cleavage system H]-N6-octanoyl-L-lysine => Dihydrolipoylprotein. [Glycine cleavage system H]-N6-octanoyl-L-lysine + [Fe-S] cluster scaffold protein carrying a [4Fe-4S]2+ cluster + 2 S-Adenosyl-L-methionine + 2 Reduced [2Fe-2S] ferredoxin + 8 H+ <=> Dihydrolipoylprotein + [Fe-S] cluster scaffold protein + 2 Hydrogen sulfide + 4 Fe2+ + 2 L-Methionine + 2 5'-Deoxyadenosine + 2 Oxidized [2Fe-2S] ferredoxin (R12424, EC 2.8.1.8). Catalysed by lipoyl synthase: lipA.

Further reactions
Dihydrolipoylprotein => Enzyme N6-(dihydrolipoyl)lysine. Dihydrolipoylprotein + Lipoyl-carrier protein E2 <=> Glycine cleavage system H + Enzyme N6-(dihydrolipoyl)lysine (R12432, EC 2.3.1.204). Catalysed by lipoyl-[GcvH]:protein N-lipoyltransferase: NGM10_07195.
(R)-Lipoate => Lipoyl-AMP. ATP + (R)-Lipoate <=> Diphosphate + Lipoyl-AMP (R07770, EC 6.3.1.20). Catalysed by lipoate---protein ligase: NGM10_05900.
Octanoic acid => [Lipoyl-carrier protein E2]-N6-octanoyl-L-lysine. ATP + Octanoic acid + Lipoyl-carrier protein E2 <=> [Lipoyl-carrier protein E2]-N6-octanoyl-L-lysine + AMP + Diphosphate (R12429, EC 6.3.1.20). Catalysed by lipoate---protein ligase: NGM10_05900.
(R)-Lipoate => Lipoylprotein. ATP + (R)-Lipoate + Glycine cleavage system H <=> Lipoylprotein + AMP + Diphosphate (R12433, EC 6.3.1.20). Catalysed by lipoate---protein ligase: NGM10_05900.
Dihydrolipoate => Dihydrolipoyl-AMP. ATP + Dihydrolipoate <=> Dihydrolipoyl-AMP + Diphosphate (R12434). Catalysed by lipoate---protein ligase: NGM10_05900.
(R)-Lipoate => Enzyme N6-(lipoyl)lysine. ATP + (R)-Lipoate + Lipoyl-carrier protein E2 <=> Enzyme N6-(lipoyl)lysine + AMP + Diphosphate (R12449, EC 6.3.1.20). Catalysed by lipoate---protein ligase: NGM10_05900.

Modules complete in this genome
Glycine cleavage system (M00621)
Pyruvate oxidation, pyruvate => acetyl-CoA (M00307)
